Organism: Thioalkalivibrio versutus. Proteins placed by automatic annotation (unreviewed entries).

Sub-pathway: dUMP from dCTP (dUTP route)
Step 1 of 2: dCTP deaminase (EC 3.5.4.13). Genes: dcd (TVD_04630, A0A0G3G5F9)
  dCTP + H2O + H(+) = dUTP + NH4(+) [RHEA:22680]
Step 2 of 2: dUTP diphosphatase (EC 3.6.1.23). Genes: dut (TVD_01140, A0A0G3G3F1)
  dUTP + H2O = dUMP + diphosphate + H(+) [RHEA:10248]

Pathway: dUMP biosynthesis (pyrimidine metabolism) in Thioalkalivibrio versutus.
